Clusters of the STRING functional association network
Organism: Shewanella xiamenensis
Each line gives the genes, then the name.

ODR84337.1, ODR85215.1, ODR85253.1, ODR85254.1, ODR85442.1, ODR85700.1, ODR85701.1, ODR85943.1, ODR86237.1, ODR86238.1, ODR86480.1, ODR86574.1, ODR86886.1, ODR86887.1, ODR87036.1, ODR87360.1, ODR87537.1, ODR87761.1, ODR88092.1, ODR87770.1, ODR87771.1, ODR87772.1, ODR83674.1, ODR83677.1, ODR83694.1 -> DNA integration, and Transposase DNA-binding
ODR85215.1, ODR85253.1, ODR85254.1, ODR85442.1, ODR85700.1, ODR85701.1, ODR86237.1, ODR86238.1, ODR86480.1, ODR86574.1, ODR86886.1, ODR86887.1, ODR87036.1, ODR87360.1, ODR87537.1, ODR87761.1, ODR88092.1, ODR83677.1 -> Mixed, incl. Winged helix-turn helix domain, and DDE transposase sub-family
ODR85215.1, ODR85253.1, ODR85254.1, ODR85442.1, ODR86480.1, ODR86574.1, ODR86886.1, ODR86887.1, ODR87537.1, ODR87761.1, ODR88092.1, ODR83677.1 -> Mixed, incl. Transposase DNA-binding, and Helix-turn-helix domain
ODR84330.1, ODR84709.1, ODR84710.1, ODR86969.1, gloB, ODR87700.1 -> Ketone catabolic process, and D-isomer specific 2-hydroxyacid dehydrogenase, NAD binding domain
ODR85215.1, ODR85253.1, ODR85254.1, ODR86480.1, ODR87537.1, ODR87761.1, ODR88092.1 -> Mixed, incl. Helix-turn-helix domain, and Transposase DNA-binding
ODR83901.1, ODR83902.1, ODR87990.1, ODR87398.1, ODR88071.1 -> Ribonuclease HepT-like, and Polymerase beta, nucleotidyltransferase
ODR84287.1, ODR85959.1, ODR85960.1, ODR88052.1, ODR83662.1, ODR83763.1, ODR83764.1 -> Mixed, incl. Tc1-like transposase, DDE domain, and Regulation of growth
ODR84088.1, ODR84613.1, ODR84630.1, ODR84631.1, ODR85312.1, ODR85430.1, ODR85656.1, ODR85805.1, ODR86428.1, ODR86429.1, ODR86612.1, ODR86613.1, ODR86614.1, ODR86615.1, ODR86616.1, ODR86644.1, ODR88093.1 -> Mostly uncharacterized, incl. WD40-like beta propeller, and TTP metabolic process
ODR84088.1, ODR84613.1, ODR84630.1, ODR84631.1, ODR85312.1, ODR85430.1, ODR85656.1, ODR85805.1, ODR86428.1, ODR86429.1, ODR86644.1, ODR88093.1 -> Mixed, incl. WD40-like beta propeller, and TTP metabolic process
ODR84613.1, ODR84630.1, ODR84631.1, ODR85312.1, ODR85656.1, ODR85805.1, ODR86644.1 -> Mixed, incl. Protein of unknown function DUF1289, and Methyltransferase domain
ODR86612.1, ODR86613.1, ODR86614.1, ODR86615.1, ODR86616.1 -> Mixed, incl. Cupredoxin, and Transposase IS200 like
ODR83852.1, ODR83853.1, ODR83859.1, ODR87819.1, ODR83865.1, ODR83866.1, ODR83867.1, ODR87820.1, ODR83868.1, ODR83869.1, ODR83870.1, ODR83871.1, ODR88079.1, ODR87743.1, ODR87744.1, ODR87760.1 -> Carotenoid biosynthesis, and Biosynthesis of siderophore group nonribosomal peptides
ODR83859.1, ODR87819.1, ODR83869.1, ODR87743.1, ODR87744.1, ODR87760.1 -> DDE transposase sub-family, and HUH transposase Y1 type
ODR83865.1, ODR83866.1, ODR83867.1, ODR87820.1, ODR83868.1 -> Mixed, incl. Uncharacterized protein conserved in bacteria C-term(DUF2220), and WYL domain protein, s026 type
ODR83856.1, ODR83857.1, ODR83858.1, ODR83860.1, ODR83861.1, ODR83862.1, ODR83863.1, ODR83864.1, ODR83872.1, ODR83873.1, ODR83874.1, ODR83875.1, ODR83876.1, ODR83877.1, ODR83878.1, ODR87821.1, ODR83880.1, ODR83881.1, ODR84434.1, ODR84652.1, ODR84653.1, ODR84654.1, ODR84866.1, ODR84867.1, ODR84868.1, ODR84869.1, ODR84870.1, ODR84871.1, ODR84872.1, ODR84946.1, ODR84947.1, ODR84948.1, ODR85637.1, ODR85638.1, ODR85840.1, ODR87956.1, ODR85841.1, ODR85842.1, ODR85843.1, ODR86396.1, ODR86406.1, ODR86407.1, ODR86408.1, ODR86409.1, ODR86412.1, ODR86413.1, ODR86414.1, ODR86415.1, ODR86416.1, ODR87312.1, ODR87314.1, ODR87390.1, ODR87391.1, ODR83723.1, ODR83724.1, ODR83746.1, ODR83758.1, ODR83759.1 -> Mixed, incl. Toxin-antitoxin system, RelE/ParE toxin family, and Lambda repressor-like, DNA-binding domain superfamily
ODR83856.1, ODR83857.1, ODR83861.1, ODR83862.1, ODR83863.1, ODR83864.1, ODR84652.1, ODR84653.1, ODR84654.1, ODR84866.1, ODR84867.1, ODR84868.1, ODR84869.1, ODR84870.1, ODR84871.1, ODR84872.1, ODR84946.1, ODR84947.1, ODR84948.1, ODR85840.1, ODR87956.1, ODR85841.1, ODR85842.1, ODR85843.1, ODR86406.1, ODR86407.1, ODR86408.1, ODR86409.1, ODR86412.1, ODR86413.1, ODR86414.1, ODR86415.1, ODR86416.1, ODR87312.1, ODR87314.1, ODR83723.1, ODR83724.1, ODR83746.1 -> Mixed, incl. Lambda repressor-like, DNA-binding domain superfamily, and HipA-like, C-terminal
ODR83856.1, ODR83857.1, ODR83861.1, ODR83862.1, ODR83863.1, ODR83864.1, ODR84652.1, ODR84653.1, ODR84654.1, ODR84866.1, ODR84867.1, ODR84868.1, ODR84869.1, ODR84870.1, ODR84871.1, ODR84872.1, ODR84946.1, ODR84947.1, ODR84948.1, ODR85840.1, ODR87956.1, ODR85841.1, ODR85842.1, ODR85843.1, ODR87312.1, ODR87314.1, ODR83723.1, ODR83724.1, ODR83746.1 -> Mixed, incl. Lambda repressor-like, DNA-binding domain superfamily, and HipA-like, C-terminal
ODR83856.1, ODR83857.1, ODR83861.1, ODR83862.1, ODR83863.1, ODR83864.1, ODR84652.1, ODR84653.1, ODR84654.1, ODR84866.1, ODR84946.1, ODR84947.1, ODR84948.1, ODR85840.1, ODR87956.1, ODR85841.1, ODR85842.1, ODR85843.1, ODR87312.1, ODR87314.1, ODR83723.1, ODR83724.1, ODR83746.1 -> Mixed, incl. Lambda repressor-like, DNA-binding domain superfamily, and HipA-like, C-terminal
ODR83861.1, ODR83862.1, ODR83863.1, ODR83864.1, ODR84866.1, ODR85840.1, ODR87956.1, ODR85841.1, ODR85842.1, ODR85843.1, ODR83723.1, ODR83724.1 -> Mostly uncharacterized, incl. HipA N-terminal domain, and Type II toxin-antitoxin system, antitoxin Phd/YefM
ODR83861.1, ODR83862.1, ODR83863.1, ODR83864.1, ODR84866.1 -> Mixed, incl. HipA N-terminal domain, and Transposase IS3/IS911family
ODR85840.1, ODR87956.1, ODR85841.1, ODR85842.1, ODR85843.1 -> DNA breaking-rejoining enzyme, catalytic core, and Coiled coil
ODR83856.1, ODR83857.1, ODR84652.1, ODR84653.1, ODR84654.1 -> HipA-like, C-terminal, and Cro/C1-type helix-turn-helix domain
guaA, guaB, ODR84012.1, ODR84046.1, surE, pyrG, ODR84119.1, deoD, deoB, deoA, deoC, ODR84571.1, ODR84943.1, gmk, add, slmA, dut, ODR85664.1, ODR85753.1, ODR85977.1, ODR86145.1, purA-2, ODR86365.1, ODR86487.1, ushA, apt, adk, ODR86905.1, ndk, cmk, ODR87212.1, ODR87213.1, ODR87214.1, ODR87266.1, ODR87267.1, tmk, mltG, ODR87452.1, dcd, udk, deoD-3, upp, cdd, ODR87587.1, ODR87588.1, tdk -> Pyrimidine metabolism, and Purine nucleoside monophosphate metabolic process
ODR84867.1, ODR84868.1, ODR84869.1, ODR84870.1, ODR84871.1, ODR84872.1 -> Mixed, incl. SEC-C motif, and NUDIX hydrolase
ODR86406.1, ODR86407.1, ODR86408.1, ODR86409.1, ODR86412.1 -> Mixed, incl. Fido domain, and Nuclease-related domain
guaA, guaB, ODR84012.1, ODR84046.1, deoD, deoB, deoA, deoC, ODR84571.1, ODR84943.1, gmk, add, ODR85753.1, ODR85977.1, ODR86145.1, purA-2, ODR86365.1, ODR86487.1, ushA, apt, adk, ODR86905.1, udk, deoD-3, upp, cdd -> Mixed, incl. Cellular metabolic compound salvage, and Nucleotidase activity
guaA, guaB, ODR84012.1, ODR84046.1, ODR84943.1, gmk, add, ODR85977.1, ODR86145.1, purA-2, ushA, apt, adk, ODR86905.1 -> Purine nucleoside monophosphate metabolic process, and 5-Nucleotidase/apyrase
ODR83858.1, ODR83860.1, ODR83872.1, ODR83873.1, ODR83874.1, ODR83875.1, ODR83876.1, ODR83877.1, ODR83878.1, ODR84434.1, ODR85637.1, ODR85638.1, ODR86396.1, ODR87390.1, ODR87391.1, ODR83758.1, ODR83759.1 -> Mixed, incl. Proline dehydrogenase activity, and Toxin-antitoxin system, RelE/ParE toxin domain superfamily
ODR83874.1, ODR83875.1, ODR83876.1, ODR83877.1, ODR83878.1, ODR85637.1, ODR85638.1, ODR86396.1, ODR87390.1, ODR87391.1, ODR83758.1, ODR83759.1 -> Proline dehydrogenase activity, and Toxin-antitoxin system, RelE/ParE toxin domain superfamily
ODR83874.1, ODR83875.1, ODR86396.1, ODR87390.1, ODR87391.1 -> Proline dehydrogenase activity, and Toxin-antitoxin system, RelE/ParE toxin domain superfamily
guaA, guaB, ODR84046.1, gmk, ODR85977.1, purA-2, apt, adk -> GMP metabolic process, and AMP metabolic process
ODR83858.1, ODR83860.1, ODR83872.1, ODR83873.1, ODR84434.1 -> Toxin-antitoxin complex, and ATPase inhibitor activity
ODR84395.1, ODR84396.1, ODR84397.1, ODR84398.1, ODR84399.1, ODR84400.1, ODR84401.1, ODR84402.1, ODR85212.1, ODR85213.1, ODR85219.1, ODR85220.1, ODR85221.1, ODR85222.1, ODR85223.1, ODR85632.1, ODR85633.1, ODR85636.1, ODR87942.1, ODR85646.1, ODR85647.1, ODR85648.1, ODR85649.1, ODR85650.1, ODR85852.1, ODR86410.1, ODR88030.1, ODR87062.1, ODR87063.1, ODR87064.1, ODR87065.1, ODR87066.1, ODR87067.1, ODR87070.1, ODR87074.1, ODR88042.1, ODR83583.1, ODR83614.1, ODR83615.1, ODR83616.1, ODR83617.1, ODR83618.1, ODR83619.1 -> Mixed, incl. DNA modification, and AAA domain
ODR84395.1, ODR84396.1, ODR84397.1, ODR84398.1, ODR84399.1, ODR84400.1, ODR84401.1, ODR84402.1, ODR85212.1, ODR85213.1, ODR85221.1, ODR85222.1, ODR85632.1, ODR85633.1, ODR85636.1, ODR87942.1, ODR85646.1, ODR85647.1, ODR85648.1, ODR85649.1, ODR85650.1, ODR85852.1, ODR86410.1, ODR88030.1, ODR87062.1, ODR87063.1, ODR87064.1, ODR87065.1, ODR87066.1, ODR87067.1, ODR87070.1, ODR87074.1, ODR88042.1 -> Mixed, incl. DNA modification, and AAA domain
ODR84395.1, ODR84396.1, ODR84397.1, ODR84398.1, ODR84399.1, ODR84400.1, ODR84401.1, ODR84402.1, ODR85212.1, ODR85213.1, ODR85221.1, ODR85222.1, ODR85632.1, ODR85633.1, ODR85636.1, ODR87942.1, ODR85646.1, ODR85647.1, ODR85648.1, ODR85649.1, ODR85650.1, ODR86410.1, ODR88030.1 -> Mixed, incl. DNA modification, and AAA domain, group 15
ODR84395.1, ODR84396.1, ODR84397.1, ODR84398.1, ODR84399.1, ODR84400.1, ODR84401.1, ODR84402.1, ODR85221.1, ODR85222.1, ODR85632.1, ODR85633.1, ODR87942.1, ODR85646.1, ODR85647.1, ODR86410.1, ODR88030.1 -> Mixed, incl. DNA restriction-modification system, and DNA methylase, adenine-specific
ODR84398.1, ODR84399.1, ODR84400.1, ODR84401.1, ODR84402.1, ODR85221.1, ODR85222.1, ODR87942.1, ODR85646.1, ODR85647.1, ODR86410.1 -> DNA restriction-modification system, and DNA methylase, adenine-specific
ODR84398.1, ODR84399.1, ODR84400.1, ODR84401.1, ODR84402.1 -> DNA restriction-modification system, and N-6 DNA Methylase
ODR85852.1, ODR87062.1, ODR87063.1, ODR87064.1, ODR87065.1, ODR87066.1, ODR87067.1, ODR87070.1, ODR87074.1, ODR88042.1 -> Mixed, incl. PglZ domain, and Rescue of stalled ribosome
ODR87063.1, ODR87064.1, ODR87065.1, ODR87074.1, ODR88042.1 -> Mixed, incl. PglZ domain, and Rescue of stalled ribosome
